Galactose metabolism in unclassified Cloacibacillus (metagenomic species pangenome msp_0846)
Subsystem of Gut microbiome atlas model msp_0846, a genome-scale metabolic model of unclassified Cloacibacillus (metagenomic species pangenome msp_0846). It holds 6 reactions.
The model file names no subsystems; reactions are grouped by the subsystem or pathway that their identifiers have in BiGG, VMH, KEGG or MetaCyc, so a group may be only a fragment of its pathway.

reaction | equation | compartment | EC | gene rule | PMID
UDPglucose 4-epimerase | UDP-glucose ⇌ UDP-galactose | cytosol | 5.1.3.2 | - | -
2-Dehydro-3-deoxy-D-galactonate-6-phosphate | 2-Dehydro-3-deoxy-D-galactonate 6-phosphate ⇌ Pyruvate + Glyceraldehyde3-phosphate | cytosol | 4.1.2.21 | - | -
ATP:D-tagatose-6-phosphate 1-phosphotransferase | ATP + D-Tagatose 6-phosphate → ADP + D-Tagatose 1,6-biphosphate | cytosol | 2.7.1.11, 2.7.1.144, 2.7.1.145, 2.7.1.56 | - | -
ITP:D-Tagatose 6-phosphate 1-phosphotransferase | ITP + D-Tagatose 6-phosphate ⇌ IDP + D-Tagatose 1,6-biphosphate | cytosol | 2.7.1.11 | - | -
CTP:D-Tagatose 6-phosphate 1-phosphotransferase | CTP + D-Tagatose 6-phosphate → CDP + D-Tagatose 1,6-biphosphate | cytosol | 2.7.1.11 | - | -
UTP:D-Tagatose 6-phosphate 1-phosphotransferase | UTP + D-Tagatose 6-phosphate → UDP + D-Tagatose 1,6-biphosphate | cytosol | 2.7.1.11 | - | -